Path2Models BMID000000140487: Fatty acid degradation
Organism: Chlamydomonas reinhardtii
32 reactions and 18 genes.
The model assigns no subsystems; reactions are grouped by the KEGG pathway of their KEGG reaction, so a group may be only a fragment of its pathway. Arrows are two-way because the pipeline did not curate directions.

1. (S)-3-Hydroxybutanoyl-CoA hydro-lyase, EC 4.2.1.-, 4.2.1.116, 4.2.1.17, 4.2.1.55
   H2O + crotonoyl-CoA(4-) <=> (S)-3-hydroxybutanoyl-CoA(4-)  (intracellular)
   Genes: CHLRE_16g695050v5

2. (S)-3-Hydroxybutanoyl-CoA:NAD+ oxidoreductase, EC 1.1.1.157, 1.1.1.211, 1.1.1.35
   H(+) + NADH(2-) + acetoacetyl-CoA(4-) <=> (S)-3-hydroxybutanoyl-CoA(4-) + NAD(+)  (intracellular)
   Genes: CHLRE_16g695050v5 or CHLRE_12g534350v5

3. (S)-hydroxyhexanoyl-CoA:NAD+ oxidoreductase, EC 1.1.1.211, 1.1.1.35
   H(+) + NADH(2-) + 3-oxohexanoyl-CoA <=> (S)-3-hydroxyhexanoyl-CoA + NAD(+)  (intracellular)
   Genes: CHLRE_16g695050v5

4. (S)-Hydroxyhexanoyl-CoA hydro-lyase, EC 4.2.1.-, 4.2.1.17, 4.2.1.74
   H2O + trans-hex-2-enoyl-CoA <=> (S)-3-hydroxyhexanoyl-CoA  (intracellular)
   Genes: CHLRE_16g695050v5

5. (S)-hydroxyoctanoyl-CoA:NAD+ oxidoreductase, EC 1.1.1.211, 1.1.1.35
   H(+) + NADH(2-) + 3-oxooctanoyl-CoA <=> (S)-3-hydroxyoctanoyl-CoA + NAD(+)  (intracellular)
   Genes: CHLRE_16g695050v5

6. (S)-Hydroxyoctanoyl-CoA hydro-lyase, EC 4.2.1.17, 4.2.1.74
   H2O + trans-oct-2-enoyl-CoA <=> (S)-3-hydroxyoctanoyl-CoA  (intracellular)
   Genes: CHLRE_16g695050v5

7. (S)-hydroxydecanoyl-CoA:NAD+ oxidoreductase, EC 1.1.1.211, 1.1.1.35
   H(+) + NADH(2-) + 3-oxodecanoyl-CoA <=> (S)-3-hydroxydecanoyl-CoA + NAD(+)  (intracellular)
   Genes: CHLRE_16g695050v5

8. (S)-Hydroxydecanoyl-CoA hydro-lyase, EC 4.2.1.17, 4.2.1.74
   H2O + trans-dec-2-enoyl-CoA <=> (S)-3-hydroxydecanoyl-CoA  (intracellular)
   Genes: CHLRE_16g695050v5

9. (S)-3-hydroxydodecanoyl-CoA:NAD+ oxidoreductase, EC 1.1.1.211, 1.1.1.35
   H(+) + NADH(2-) + 3-oxolauroyl-CoA <=> (S)-3-hydroxylauroyl-CoA + NAD(+)  (intracellular)
   Genes: CHLRE_16g695050v5

10. (S)-3-Hydroxydodecanoyl-CoA hydro-lyase, EC 4.2.1.17, 4.2.1.74
   H2O + trans-dodec-2-enoyl-CoA(4-) <=> (S)-3-hydroxylauroyl-CoA  (intracellular)
   Genes: CHLRE_16g695050v5

11. primary_alcohol:NAD+ oxidoreductase, EC 1.1.1.1, 1.1.1.71
   H(+) + NADH(2-) + aldehyde <=> NAD(+) + a primary alcohol  (intracellular)
   Genes: CHLRE_12g543400v5

12. (S)-3-Hydroxytetradecanoyl-CoA:NAD+ oxidoreductase, EC 1.1.1.211, 1.1.1.35
   H(+) + NADH(2-) + 3-oxotetradecanoyl-CoA <=> (S)-3-hydroxytetradecanoyl-CoA + NAD(+)  (intracellular)
   Genes: CHLRE_16g695050v5

13. (S)-3-Hydroxytetradecanoyl-CoA hydro-lyase, EC 4.2.1.17, 4.2.1.74
   H2O + trans-tetradec-2-enoyl-CoA <=> (S)-3-hydroxytetradecanoyl-CoA  (intracellular)
   Genes: CHLRE_16g695050v5

14. Aldehyde:NAD+ oxidoreductase, EC 1.2.1.3, 1.2.1.5
   H2O + aldehyde + NAD(+) <=> 2 H(+) + NADH(2-) + fatty acid anion  (intracellular)
   Genes: CHLRE_12g500150v5

15. (S)-3-Hydroxyhexadecanoyl-CoA:NAD+ oxidoreductase, EC 1.1.1.211, 1.1.1.35
   H(+) + NADH(2-) + 3-oxopalmitoyl-CoA(4-) <=> NAD(+) + (S)-3-hydroxypalmitoyl-CoA  (intracellular)
   Genes: CHLRE_16g695050v5

16. (S)-3-Hydroxyhexadecanoyl-CoA hydro-lyase, EC 4.2.1.17, 4.2.1.74
   H2O + (E)-hexadec-2-enoyl-CoA <=> (S)-3-hydroxypalmitoyl-CoA  (intracellular)
   Genes: CHLRE_16g695050v5

17. Butanoyl-CoA:oxygen 2-oxidoreductase, EC 1.3.3.6, 1.3.8.1, 1.3.8.7, 1.3.99.-, 1.3.99.2, 1.3.99.3
   H(+) + crotonoyl-CoA(4-) + FADH2 <=> H(+) + butanoyl-CoA + FAD  (intracellular)
   Genes: CHLRE_16g675850v5 or CHLRE_16g689050v5 or CHLRE_05g232002v5 or CHLRE_16g687350v5 or CHLRE_16g695100v5

18. butanoyl-CoA:acetyl-CoA C-butanoyltransferase, EC 2.3.1.155, 2.3.1.16, 2.3.1.9
   CoA + 3-oxohexanoyl-CoA <=> acetyl-CoA(4-) + butanoyl-CoA  (intracellular)
   Genes: CHLRE_02g146050v5 or CHLRE_17g723650v5

19. Hexanoyl-CoA:acetyl-CoA C-acyltransferase, EC 2.3.1.155, 2.3.1.16, 2.3.1.9
   CoA + 3-oxooctanoyl-CoA <=> acetyl-CoA(4-) + hexanoyl-CoA  (intracellular)
   Genes: CHLRE_17g723650v5

20. Octanoyl-CoA:acetyl-CoA C-acyltransferase, EC 2.3.1.155, 2.3.1.16, 2.3.1.9
   CoA + 3-oxodecanoyl-CoA <=> acetyl-CoA(4-) + octanoyl-CoA(4-)  (intracellular)
   Genes: CHLRE_17g723650v5

21. Decanoyl-CoA:acetyl-CoA C-acyltransferase, EC 2.3.1.155, 2.3.1.16, 2.3.1.9
   CoA + 3-oxolauroyl-CoA <=> acetyl-CoA(4-) + decanoyl-CoA  (intracellular)
   Genes: CHLRE_17g723650v5

22. Lauroyl-CoA:acetyl-CoA C-acyltransferase, EC 2.3.1.155, 2.3.1.16, 2.3.1.9
   CoA + 3-oxotetradecanoyl-CoA <=> acetyl-CoA(4-) + lauroyl-CoA(4-)  (intracellular)
   Genes: CHLRE_17g723650v5

23. myristoyl-CoA:acetylCoA C-myristoyltransferase, EC 2.3.1.155, 2.3.1.16, 2.3.1.9
   CoA + 3-oxopalmitoyl-CoA(4-) <=> acetyl-CoA(4-) + myristoyl-CoA(4-)  (intracellular)
   Genes: CHLRE_17g723650v5

24. Acetyl-CoA:acetyl-CoA C-acetyltransferase, EC 2.3.1.16, 2.3.1.9
   CoA + acetoacetyl-CoA(4-) <=> 2 acetyl-CoA(4-)  (intracellular)
   Genes: CHLRE_02g146050v5

25. Tetradecanoyl-CoA:(acceptor) 2,3-oxidoreductase, EC 1.3.3.6, 1.3.8.7, 1.3.8.8, 1.3.8.9, 1.3.99.-, 1.3.99.13, 1.3.99.3
   H(+) + myristoyl-CoA(4-) + FAD <=> H(+) + FADH2 + trans-tetradec-2-enoyl-CoA  (intracellular)
   Genes: CHLRE_16g675850v5 or CHLRE_16g689050v5 or CHLRE_05g232002v5 or CHLRE_16g687350v5 or CHLRE_16g695100v5 or CHLRE_01g035350v5

26. Lauroyl-CoA:(acceptor) 2,3-oxidoreductase, EC 1.3.3.6, 1.3.8.7, 1.3.8.8, 1.3.99.-, 1.3.99.13, 1.3.99.3
   H(+) + lauroyl-CoA(4-) + FAD <=> H(+) + FADH2 + trans-dodec-2-enoyl-CoA(4-)  (intracellular)
   Genes: CHLRE_16g675850v5 or CHLRE_16g689050v5 or CHLRE_05g232002v5 or CHLRE_16g687350v5 or CHLRE_16g695100v5 or CHLRE_01g035350v5

27. Decanoyl-CoA:(acceptor) 2,3-oxidoreductase, EC 1.3.3.6, 1.3.8.7, 1.3.8.8, 1.3.99.-, 1.3.99.13, 1.3.99.3
   H(+) + FADH2 + trans-dec-2-enoyl-CoA <=> H(+) + decanoyl-CoA + FAD  (intracellular)
   Genes: CHLRE_16g675850v5 or CHLRE_16g689050v5 or CHLRE_05g232002v5 or CHLRE_16g687350v5 or CHLRE_16g695100v5 or CHLRE_01g035350v5

28. Octanoyl-CoA:oxygen 2-oxidoreductase, EC 1.3.3.6, 1.3.8.7, 1.3.8.8, 1.3.99.-, 1.3.99.13, 1.3.99.3
   H(+) + octanoyl-CoA(4-) + FAD <=> H(+) + FADH2 + trans-oct-2-enoyl-CoA  (intracellular)
   Genes: CHLRE_16g675850v5 or CHLRE_16g689050v5 or CHLRE_05g232002v5 or CHLRE_16g687350v5 or CHLRE_16g695100v5 or CHLRE_01g035350v5

29. Hexanoyl-CoA:(acceptor) 2,3-oxidoreductase, EC 1.3.3.6, 1.3.8.1, 1.3.8.7, 1.3.8.8, 1.3.99.-, 1.3.99.13, 1.3.99.2, 1.3.99.3
   H(+) + FADH2 + trans-hex-2-enoyl-CoA <=> H(+) + hexanoyl-CoA + FAD  (intracellular)
   Genes: CHLRE_16g675850v5 or CHLRE_16g689050v5 or CHLRE_05g232002v5 or CHLRE_16g687350v5 or CHLRE_16g695100v5 or CHLRE_01g035350v5

30. cis,cis-3,6-Dodecadienoyl-CoA delta3-cis-delta2-trans-isomerase, EC 5.3.3.8
   trans,cis-Lauro-2,6-dienoyl-CoA <=> cis,cis-3,6-Dodecadienoyl-CoA  (intracellular)
   Genes: CHLRE_03g190850v5

31. Palmitoyl-CoA:oxygen 2-oxidoreductase, EC 1.3.3.6, 1.3.8.7, 1.3.8.8, 1.3.8.9, 1.3.99.-, 1.3.99.13, 1.3.99.3
   H(+) + palmitoyl-CoA + FAD <=> H(+) + FADH2 + (E)-hexadec-2-enoyl-CoA  (intracellular)
   Genes: CHLRE_16g675850v5 or CHLRE_16g689050v5 or CHLRE_05g232002v5 or CHLRE_16g687350v5 or CHLRE_16g695100v5 or CHLRE_01g035350v5

32. Palmitate:CoA ligase (AMP-forming), EC 6.2.1.12, 6.2.1.3
   diphosphate(3-) + AMP + palmitoyl-CoA <=> palmitate + CoA + ATP  (intracellular)
   Genes: CHLRE_13g566650v5 or CHLRE_03g182050v5 or CHLRE_12g507400v5 or CHLRE_06g299800v5 or CHLRE_16g678213v5

Genes: CHLRE_16g695050v5, CHLRE_12g534350v5, CHLRE_16g675850v5, CHLRE_16g689050v5, CHLRE_05g232002v5, CHLRE_16g687350v5, CHLRE_16g695100v5, CHLRE_03g190850v5, CHLRE_02g146050v5, CHLRE_17g723650v5, CHLRE_01g035350v5, CHLRE_12g543400v5, CHLRE_12g500150v5, CHLRE_13g566650v5, CHLRE_03g182050v5, CHLRE_12g507400v5, CHLRE_06g299800v5, CHLRE_16g678213v5